EMBL GEMs Ornithinibacillus californiensis DSM 16628: genome-scale metabolic model of Ornithinibacillus californiensis DSM 16628
Built automatically with CarveMe from the RefSeq genome (Machado et al. 2018, PMID 30192979).

The model has 1476 reactions, 1059 metabolites and 731 genes. Metabolites by compartment: cytosol 718, periplasm 173, extracellular space 168.
The model file names no subsystems; reactions are grouped by the subsystem or pathway that their identifiers have in BiGG, VMH, KEGG or MetaCyc, so a group may be only a fragment of its pathway.

Subsystems (reactions, genes):
- Exchange and demand reactions: 167, 0
- Transport, Inner Membrane: 107, 44
- Cell Envelope Biosynthesis: 103, 43
- Nucleotide Salvage Pathway: 102, 60
- Glycerophospholipid metabolism: 97, 12
- Cofactor and Prosthetic Group Biosynthesis: 85, 79
- Transport: 83, 98
- Transport, Outer Membrane Porin: 71, 2
- Alternate Carbon Metabolism: 65, 60
- Membrane Lipid Metabolism: 50, 23
- Transport, extracellular: 47, 33
- Murein Recycling: 27, 13
- Reactions with no subsystem: 22, 17
- Arginine and proline metabolism: 19, 19
- Purine and Pyrimidine Biosynthesis: 19, 21
- Glycolysis / Gluconeogenesis: 19, 25
- Inorganic Ion Transport and Metabolism: 18, 10
- Amino acids and related molecules: 17, 14
- Oxidative Phosphorylation: 14, 14
- Methionine Metabolism: 13, 9
- Carbohydrates and related molecules: 13, 9
- Histidine metabolism: 13, 14
- Tyrosine, Tryptophan, and Phenylalanine Metabolism: 13, 13
- Cysteine Metabolism: 12, 12
- Threonine and Lysine Metabolism: 12, 18
- Transport, Outer Membrane: 11, 1
- Citric Acid Cycle: 11, 15
- Murein Biosynthesis: 11, 5
- Glycine and Serine Metabolism: 10, 11
- Nucleotides and nucleic acids: 9, 7
- Membrane Metabolism: 9, 1
- 4 hydroxyphenylacetate catabolism: 8, 6
- Valine, leucine, and isoleucine metabolism: 8, 5
- Pentose phosphate pathway: 8, 6
- Pyruvate metabolism: 7, 7
- Alanine and Aspartate Metabolism: 7, 8
- Folate Metabolism: 7, 7
- Valine, leucine and isoleucine degradation: 7, 8
- Lipids: 6, 6
- Sterol Biosynthesis: 6, 3
- Anaplerotic Reactions: 6, 6
- Aromatic Compounds Degradation, B Ketoadipate pathway: 5, 2
- Vitamins and Cofactor Biosynthesis: 5, 3
- Nitrogen metabolism: 5, 4
- Purine metabolism: 5, 5
- Glutamate metabolism: 5, 7
- Nucleotide Metabolism: 4, 5
- Sulfur metabolism: 4, 1
- Pyrimidine metabolism: 4, 5
- Glyoxylate and dicarboxylate metabolism: 4, 6
- Fatty Acid Degradation: 3, 7
- Amino Acid Metabolism: 3, 2
- Glycerolipid metabolism: 3, 7
- Methylglyoxal Metabolism: 3, 5
- Butanoate metabolism: 3, 2
- Membrane bioenergetics: 3, 7
- Pyrimidine catabolism: 3, 2
- Fatty acid activation: 3, 5
- Phosphate and sulfur: 3, 0
- Central Metabolism: 3, 4
- Propanoate metabolism: 2, 4
- Nucleotides: 2, 2
- Glycine, serine and threonine metabolism: 2, 3
- Alternate Carbon and Nitrogen source, Amines and Polyamines Metabolism: 2, 2
- Folate biosynthesis: 2, 2
- Riboflavin metabolism: 2, 3
- Polyprenyl Metabolism: 2, 2
- Fructose and mannose metabolism: 2, 1
- Galactose metabolism: 2, 0
- Starch and sucrose metabolism: 2, 3
- NAD Metabolism: 2, 3
- Biomass and maintenance functions: 2, 3
- TCA cycle: 2, 5
- Gluconeogenesis: 2, 1
- Glycine, serine, alanine, and threonine metabolism: 2, 1
- Ubiquinone and other terpenoid-quinone biosynthesis: 1, 1
- Benzoate degradation: 1, 1
- Urea cycle and metabolism of amino groups: 1, 1
- Alternate Carbon, Butanediol Metabolism: 1, 3
- Purine metabolism (De novo): 1, 2
- Stickland Reaction: 1, 1
- Redox Metabolism: 1, 1
- Starch metabolism: 1, 1
- ATP-driven transport: 1, 3
- Other Amino Acid Metabolism: 1, 1
- Fatty Acid Metabolism: 1, 0
- Fatty acid synthesis: 1, 0
- Methane metabolism: 1, 2
- Wood Ljungadhl Pathway: 1, 1
- Energy Metabolism: 1, 0
- One carbon pool by folate: 1, 2
- Glyoxylate Metabolism: 1, 1
- Glycogen Metabolism: 1, 1
- Calvin cycle/Pentose phosphate pathway: 1, 0
- Glutathione metabolism: 1, 1
- Tyrosine metabolism: 1, 1
- Terpenoid backbone biosynthesis: 1, 1
- Channel-type facilitator: 1, 6
- Inositol phosphate metabolism: 1, 0
- 1 2 Propanediol Catabolism: 1, 0
- Nicotinate and nicotinamide metabolism: 1, 1
- Putative Transporters: 1, 1
- Vitamin B6 metabolism: 1, 0
- Raffinose Metabolism: 1, 1
- Alanine, aspartate and glutamate metabolism: 1, 1
- Oxidoreduction of electron transfer metabolites: 1, 1
- SUCC transport: 1, 1
- Lipopolysaccharide biosynthesis: 1, 1
- Thiamine metabolism: 1, 1
- Tryptophan metabolism: 1, 1
- Aminosugar metabolism: 1, 1

Biomass reaction Biomass reaction: 0.000215957 10-Formyltetrahydrofolate + 0.497466 L-Alanine + 0.000215957 S-Adenosyl-L-methionine + 0.286451 L-Arginine + 0.233442 L-Asparagine + 0.233442 L-Aspartate + 52.4155 ATP + 0.00504062 Calcium + 0.00504062 Chloride + 0.000557809 Coenzyme A + 9.68419e-05 Co2+ + 0.129292 CTP + 0.000686609 Cu2+ + 0.0886878 L-Cysteine + 0.0253397 DATP + 0.0261638 DCTP + 0.0261638 DGTP + 0.0253397 DTTP + 0.000215957 Flavin adenine dinucleotide oxidized + 0.00650293 Fe2+ + 0.00756142 Fe3+ + 0.254849 L-Glutamine + 0.254849 L-Glutamate + 0.59329 Glycine + 0.208303 GTP + 47.0666 H2O + 0.0917461 L-Histidine + 0.281354 L-Isoleucine + 0.189029 Potassium + 0.436303 L-Leucine + 0.332324 L-Lysine + 0.148832 L-Methionine + 0.00840103 Magnesium + 0.000215957 5,10-Methylenetetrahydrofolate + 0.000669178 Mn2+ + 9.68419e-05 Menaquinol 8 + 0.00177318 Nicotinamide adenine dinucleotide + 0.000432883 Nicotinamide adenine dinucleotide phosphate + 0.179414 L-Phenylalanine + 0.214074 L-Proline + 0.000215957 Pyridoxal 5'-phosphate + 0.000215957 Riboflavin + 0.208977 L-Serine + 0.004201 Sulfate + 0.000215957 5,6,7,8-Tetrahydrofolate + 0.000215957 Thiamine diphosphate + 0.245675 L-Threonine + 0.0550478 L-Tryptophan + 0.133541 L-Tyrosine + 0.0968419 Undecaprenyl-diphospho-N-acetylmuramoyl-(N-acetylglucosamine)-L-ala-D-glu-meso-2,6-diaminopimeloyl-D-ala-D-ala + 0.139553 UTP + 0.409798 L-Valine + 0.000330231 Zinc => 52.2462 ADP + 52.2462 H+ + 52.242 Phosphate + 0.749462 Diphosphate